Tetrahydrofolate biosynthesis in Nocardioides jishulii

Class: Cofactor biosynthesis. Proteins placed by automatic annotation (unreviewed entries).

Sub-pathway: 2-amino-4-hydroxy-6-hydroxymethyl-7,8-dihydropteridine diphosphate from 7,8-dihydroneopterin triphosphate
Step 3 of 4: dihydroneopterin aldolase (EC 4.1.2.25). Genes: folB (FC770_04370, A0A4U2YSC9)
  7,8-dihydroneopterin = 6-hydroxymethyl-7,8-dihydropterin + glycolaldehyde [RHEA:10540]
Step 4 of 4: 2-amino-4-hydroxy-6-hydroxymethyldihydropteridine diphosphokinase (EC 2.7.6.3). Genes: folK (FC770_04375, A0A4U2YSE9)
  6-hydroxymethyl-7,8-dihydropterin + ATP = (7,8-dihydropterin-6-yl)methyl diphosphate + AMP + H(+) [RHEA:11412]

Sub-pathway: 5,6,7,8-tetrahydrofolate from 7,8-dihydrofolate
Step 1 of 1: dihydrofolate reductase (EC 1.5.1.3). Genes: FC770_09470 (A0A4U2YMV7)
  (6S)-5,6,7,8-tetrahydrofolate + NADP(+) = 7,8-dihydrofolate + NADPH + H(+) [RHEA:15009]

Not placed at a step:
Other members. Genes: folP (FC770_00220, A0A4V6X644)
